Organism: Echinococcus multilocularis. Proteins placed by automatic annotation (unreviewed entries).

Sub-pathway: dTMP from thymine
Step 1 of 2: thymidine phosphorylase (EC 2.4.2.4); pyrimidine-nucleoside phosphorylase (EC 2.4.2.2). Genes: A0A068Y394
  thymidine + phosphate = 2-deoxy-alpha-D-ribose 1-phosphate + thymine [RHEA:16037]

Pathway: dTMP biosynthesis via salvage pathway (pyrimidine metabolism) in Echinococcus multilocularis.
